A KEGG organism pathway
Organism: Microbacterium rhizosphaerae (Prokaryotes > Bacteria > Actinomycetota > Microbacterium)
Genes are placed on KEGG's reference pathway by orthology. The organism may not use every step.

[Reaction sequence 1]
1) 5-Phospho-alpha-D-ribose 1-diphosphate + L-Glutamine => 5-Phosphoribosylamine. 5-Phosphoribosylamine + Diphosphate + L-Glutamate <=> L-Glutamine + 5-Phospho-alpha-D-ribose 1-diphosphate + H2O (R01072, EC 2.4.2.14). Catalysed by amidophosphoribosyltransferase: purF (SM116_00820).
2) 5-Phosphoribosylamine => 5'-Phosphoribosylglycinamide. ATP + 5-Phosphoribosylamine + Glycine <=> ADP + Orthophosphate + 5'-Phosphoribosylglycinamide (R04144, EC 6.3.4.13). Catalysed by phosphoribosylamine---glycine ligase: purD (SM116_00845).
3) 5'-Phosphoribosylglycinamide => 5'-Phosphoribosyl-N-formylglycinamide. 10-Formyltetrahydrofolate + 5'-Phosphoribosylglycinamide <=> Tetrahydrofolate + 5'-Phosphoribosyl-N-formylglycinamide (R04325, EC 2.1.2.2). Catalysed by phosphoribosylglycinamide formyltransferase 1: purN (SM116_04945).
4) 5'-Phosphoribosyl-N-formylglycinamide => 2-(Formamido)-N1-(5'-phosphoribosyl)acetamidine. ATP + 5'-Phosphoribosyl-N-formylglycinamide + L-Glutamine + H2O <=> ADP + Orthophosphate + 2-(Formamido)-N1-(5'-phosphoribosyl)acetamidine + L-Glutamate (R04463, EC 6.3.5.3). Catalysed by phosphoribosylformylglycinamidine synthase subunit PurS: purS (SM116_00930); phosphoribosylformylglycinamidine synthase subunit PurQ / glutaminase: purQ (SM116_00935); phosphoribosylformylglycinamidine synthase subunit PurL: purL (SM116_01045).
5) 2-(Formamido)-N1-(5'-phosphoribosyl)acetamidine => Aminoimidazole ribotide. ATP + 2-(Formamido)-N1-(5'-phosphoribosyl)acetamidine <=> ADP + Orthophosphate + Aminoimidazole ribotide (R04208, EC 6.3.3.1). Catalysed by phosphoribosylformylglycinamidine cyclo-ligase: purM (SM116_00825).
6) Aminoimidazole ribotide => 5-Carboxyamino-1-(5-phospho-D-ribosyl)imidazole. ATP + Aminoimidazole ribotide + HCO3- <=> ADP + Orthophosphate + 5-Carboxyamino-1-(5-phospho-D-ribosyl)imidazole (R07404, EC 6.3.4.18). Catalysed by 5-(carboxyamino)imidazole ribonucleotide synthase: SM116_05780.
7) 5-Carboxyamino-1-(5-phospho-D-ribosyl)imidazole <=> 1-(5-Phospho-D-ribosyl)-5-amino-4-imidazolecarboxylate (R07405, EC 5.4.99.18). Catalysed by 5-(carboxyamino)imidazole ribonucleotide mutase: purE (SM116_05785).
8) 1-(5-Phospho-D-ribosyl)-5-amino-4-imidazolecarboxylate <=> 1-(5'-Phosphoribosyl)-5-amino-4-(N-succinocarboxamide)-imidazole. ATP + 1-(5-Phospho-D-ribosyl)-5-amino-4-imidazolecarboxylate + L-Aspartate <=> ADP + Orthophosphate + 1-(5'-Phosphoribosyl)-5-amino-4-(N-succinocarboxamide)-imidazole (R04591, EC 6.3.2.6). Catalysed by phosphoribosylaminoimidazole-succinocarboxamide synthase: SM116_00885.
9) 1-(5'-Phosphoribosyl)-5-amino-4-(N-succinocarboxamide)-imidazole <=> 1-(5'-Phosphoribosyl)-5-amino-4-imidazolecarboxamide. 1-(5'-Phosphoribosyl)-5-amino-4-(N-succinocarboxamide)-imidazole <=> Fumarate + 1-(5'-Phosphoribosyl)-5-amino-4-imidazolecarboxamide (R04559, EC 4.3.2.2). Catalysed by adenylosuccinate lyase: purB (SM116_01715).
10) 1-(5'-Phosphoribosyl)-5-amino-4-imidazolecarboxamide => 1-(5'-Phosphoribosyl)-5-formamido-4-imidazolecarboxamide. 10-Formyltetrahydrofolate + 1-(5'-Phosphoribosyl)-5-amino-4-imidazolecarboxamide <=> Tetrahydrofolate + 1-(5'-Phosphoribosyl)-5-formamido-4-imidazolecarboxamide (R04560, EC 2.1.2.3). Catalysed by phosphoribosylaminoimidazolecarboxamide formyltransferase / IMP cyclohydrolase: purH (SM116_04950).
11) 1-(5'-Phosphoribosyl)-5-formamido-4-imidazolecarboxamide <=> IMP. IMP + H2O <=> 1-(5'-Phosphoribosyl)-5-formamido-4-imidazolecarboxamide (R01127, EC 3.5.4.10). Catalysed by phosphoribosylaminoimidazolecarboxamide formyltransferase / IMP cyclohydrolase: purH.

[Reaction sequence 2 (genes listed for only part of it)]
1) AMP => IMP. Reaction R00181. No gene is listed for this step.
2) IMP => Inosine. IMP + H2O <=> Inosine + Orthophosphate (R01126, EC 3.1.3.5). Catalysed by 5'-nucleotidase: SM116_13715; 5'-nucleotidase: SM116_02840.
3) From the substrate of step 1: AMP => Adenosine. AMP + H2O <=> Adenosine + Orthophosphate (R00183, EC 3.1.3.5). Catalysed by 5'-nucleotidase: SM116_13715; 5'-nucleotidase: SM116_02840.
4) Adenosine => Inosine. Adenosine + H2O <=> Inosine + Ammonia (R01560, EC 3.5.4.4). Catalysed by adenosine deaminase: SM116_05610.
5) Inosine <=> Hypoxanthine. Inosine + Orthophosphate <=> Hypoxanthine + alpha-D-Ribose 1-phosphate (R01863, EC 2.4.2.1). Catalysed by purine-nucleoside phosphorylase: SM116_05705.
6) Hypoxanthine => Xanthine. Hypoxanthine + NAD+ + H2O <=> Xanthine + NADH + H+ (R01768, EC 1.17.1.4). Catalysed by xanthine dehydrogenase small subunit: SM116_02525; xanthine dehydrogenase large subunit: xdhB (SM116_02520).
7) Xanthine => Urate. Xanthine + NAD+ + H2O <=> Urate + NADH + H+ (R02103, EC 1.17.1.4). Catalysed by xanthine dehydrogenase small subunit: SM116_02525; xanthine dehydrogenase large subunit: xdhB.

[Reaction sequence 3]
1) IMP => Xanthosine 5'-phosphate. IMP + NAD+ + H2O <=> Xanthosine 5'-phosphate + NADH + H+ (R01130, EC 1.1.1.205). Catalysed by IMP dehydrogenase: guaB (SM116_04675), SM116_04700.
2) Xanthosine 5'-phosphate => GMP. ATP + Xanthosine 5'-phosphate + Ammonia <=> AMP + Diphosphate + GMP (R01230, EC 6.3.5.2). Catalysed by GMP synthase (glutamine-hydrolysing): guaA (SM116_04715), SM116_17450. Alternatively: ATP + Xanthosine 5'-phosphate + L-Glutamine + H2O <=> AMP + Diphosphate + GMP + L-Glutamate (R01231, EC 6.3.5.2). Catalysed by GMP synthase (glutamine-hydrolysing): guaA, SM116_17450.
3) GMP <=> GDP. ATP + GMP <=> ADP + GDP (R00332, EC 2.7.4.8). Catalysed by guanylate kinase: gmk (SM116_09680).
4) GDP <=> GTP. ATP + GDP <=> ADP + GTP (R00330, EC 2.7.4.6). Catalysed by nucleoside-diphosphate kinase: ndk (SM116_08350).

[Reaction sequence 4]
1) IMP => N6-(1,2-Dicarboxyethyl)-AMP. GTP + IMP + L-Aspartate <=> GDP + Orthophosphate + N6-(1,2-Dicarboxyethyl)-AMP (R01135, EC 6.3.4.4). Catalysed by adenylosuccinate synthase: SM116_01085.
2) N6-(1,2-Dicarboxyethyl)-AMP => AMP. N6-(1,2-Dicarboxyethyl)-AMP <=> Fumarate + AMP (R01083, EC 4.3.2.2). Catalysed by adenylosuccinate lyase: purB.
3) AMP <=> ADP. ATP + AMP <=> 2 ADP (R00127, EC 2.7.4.3). Catalysed by adenylate kinase: SM116_04510.
4) ADP <=> ATP. ATP + NDP <=> ADP + Nucleoside triphosphate (R00331, EC 2.7.4.6). Catalysed by nucleoside-diphosphate kinase: ndk.

[Reaction sequence 5]
1) ADP => dADP. dADP + Thioredoxin disulfide + H2O <=> Thioredoxin + ADP (R02017, EC 1.17.4.1). Catalysed by ribonucleoside-diphosphate reductase alpha chain: nrdE (SM116_12850); ribonucleoside-diphosphate reductase beta chain: nrdF (SM116_12845).
2) dADP <=> dATP. ATP + dADP <=> ADP + dATP (R01137, EC 2.7.4.6). Catalysed by nucleoside-diphosphate kinase: ndk.
3) New starting compound: GDP => dGDP. dGDP + Thioredoxin disulfide + H2O <=> GDP + Thioredoxin (R02019, EC 1.17.4.1). Catalysed by ribonucleoside-diphosphate reductase alpha chain: nrdE; ribonucleoside-diphosphate reductase beta chain: nrdF.
4) dGDP <=> dGTP. ATP + dGDP <=> ADP + dGTP (R01857, EC 2.7.4.6). Catalysed by nucleoside-diphosphate kinase: ndk.
5) New starting compound: CDP => dCDP. dCDP + Thioredoxin disulfide + H2O <=> Thioredoxin + CDP (R02024, EC 1.17.4.1). Catalysed by ribonucleoside-diphosphate reductase alpha chain: nrdE; ribonucleoside-diphosphate reductase beta chain: nrdF.
6) dCDP => dCTP. ATP + dCDP <=> ADP + dCTP (R02326, EC 2.7.4.6). Catalysed by nucleoside-diphosphate kinase: ndk.
7) New starting compound: UDP => dUDP. dUDP + Thioredoxin disulfide + H2O <=> Thioredoxin + UDP (R02018, EC 1.17.4.1). Catalysed by ribonucleoside-diphosphate reductase alpha chain: nrdE; ribonucleoside-diphosphate reductase beta chain: nrdF.
8) dUDP => dUTP. ATP + dUDP <=> ADP + dUTP (R02331, EC 2.7.4.6). Catalysed by nucleoside-diphosphate kinase: ndk.

[Reaction sequence 6]
1) GMP => Guanosine. GMP + H2O <=> Guanosine + Orthophosphate (R01227, EC 3.1.3.5). Catalysed by 5'-nucleotidase: SM116_13715; 5'-nucleotidase: SM116_02840.
2) Guanosine <=> Guanine. Guanosine + Orthophosphate <=> Guanine + alpha-D-Ribose 1-phosphate (R02147, EC 2.4.2.1). Catalysed by purine-nucleoside phosphorylase: SM116_05705.
3) Guanine => Xanthine. Guanine + H2O <=> Xanthine + Ammonia (R01676, EC 3.5.4.3). Catalysed by guanine deaminase: SM116_02505.
4) Xanthine => Urate. Reaction R02103 (SM116_02525, xdhB), as in step 7 of reaction sequence 2.

[Reaction sequence 7 (genes listed for only part of it)]
1) Xanthine => Urate. Reaction R02103 (SM116_02525, xdhB), as in step 7 of reaction sequence 2.
2) Urate => 5-Hydroxyisourate. Urate + Oxygen + H2O <=> 5-Hydroxyisourate + Hydrogen peroxide (R02106, EC 1.7.3.3). Catalysed by urate oxidase: pucL (SM116_02775).
3) 5-Hydroxyisourate => 5-Hydroxy-2-oxo-4-ureido-2,5-dihydro-1H-imidazole-5-carboxylate. 5-Hydroxyisourate + H2O <=> 5-Hydroxy-2-oxo-4-ureido-2,5-dihydro-1H-imidazole-5-carboxylate (R06601, EC 3.5.2.17). Catalysed by 5-hydroxyisourate hydrolase: uraH (SM116_02770).
4) 5-Hydroxy-2-oxo-4-ureido-2,5-dihydro-1H-imidazole-5-carboxylate => (S)-Allantoin. 5-Hydroxy-2-oxo-4-ureido-2,5-dihydro-1H-imidazole-5-carboxylate <=> (S)-Allantoin + CO2 (R06604, EC 4.1.1.97). Catalysed by 2-oxo-4-hydroxy-4-carboxy-5-ureidoimidazoline decarboxylase: uraD (SM116_02765).
5) (S)-Allantoin <=> Allantoate. (S)-Allantoin + H2O <=> Allantoate (R02425, EC 3.5.2.5). Catalysed by allantoinase: allB (SM116_02755).
6) Allantoate <=> Urea. Reaction R02422. No gene is listed for this step.

[Further reactions]
* D-Ribose 5-phosphate => 5-Phospho-alpha-D-ribose 1-diphosphate. ATP + D-Ribose 5-phosphate <=> AMP + 5-Phospho-alpha-D-ribose 1-diphosphate (R01049, EC 2.7.6.1). Catalysed by ribose-phosphate pyrophosphokinase: SM116_12510.
* Adenine => Hypoxanthine. Adenine + H2O <=> Hypoxanthine + Ammonia (R01244, EC 3.5.4.2). Catalysed by adenine deaminase: SM116_03935.
* Hypoxanthine => IMP. IMP + Diphosphate <=> Hypoxanthine + 5-Phospho-alpha-D-ribose 1-diphosphate (R01132, EC 2.4.2.8). Catalysed by hypoxanthine phosphoribosyltransferase: hpt (SM116_00395).
* Adenine <=> Deoxyadenosine. Deoxyadenosine + Orthophosphate <=> Adenine + 2-Deoxy-D-ribose 1-phosphate (R02557, EC 2.4.2.1). Catalysed by purine-nucleoside phosphorylase: SM116_05705.
* dAMP <=> dADP. ATP + dAMP <=> ADP + dADP (R01547, EC 2.7.4.3). Catalysed by adenylate kinase: SM116_04510.
* dAMP <=> Deoxyadenosine. dAMP + H2O <=> Deoxyadenosine + Orthophosphate (R02088, EC 3.1.3.5). Catalysed by 5'-nucleotidase: SM116_13715; 5'-nucleotidase: SM116_02840.
* Deoxyadenosine => Deoxyinosine. Deoxyadenosine + H2O <=> Deoxyinosine + Ammonia (R02556, EC 3.5.4.4). Catalysed by adenosine deaminase: SM116_05610.
* Deoxyinosine <=> Hypoxanthine. Deoxyinosine + Orthophosphate <=> Hypoxanthine + 2-Deoxy-D-ribose 1-phosphate (R02748, EC 2.4.2.1). Catalysed by purine-nucleoside phosphorylase: SM116_05705.
* Adenosine <=> Adenine. Adenosine + Orthophosphate <=> Adenine + alpha-D-Ribose 1-phosphate (R01561, EC 2.4.2.1). Catalysed by purine-nucleoside phosphorylase: SM116_05705.
* Xanthine => Xanthosine 5'-phosphate. Xanthosine 5'-phosphate + Diphosphate <=> Xanthine + 5-Phospho-alpha-D-ribose 1-diphosphate (R02142, EC 2.4.2.8). Catalysed by hypoxanthine phosphoribosyltransferase: hpt.
* Xanthosine 5'-phosphate => Xanthosine. Xanthosine 5'-phosphate + H2O <=> Xanthosine + Orthophosphate (R02719, EC 3.1.3.5). Catalysed by 5'-nucleotidase: SM116_13715; 5'-nucleotidase: SM116_02840.
* Xanthosine <=> Xanthine. Xanthosine + Orthophosphate <=> Xanthine + alpha-D-Ribose 1-phosphate (R02297, EC 2.4.2.1). Catalysed by purine-nucleoside phosphorylase: SM116_05705.
* (S)-Ureidoglycine => (S)-Ureidoglycolate. (S)-Ureidoglycine + H2O <=> (S)-Ureidoglycolate + Ammonia (R05554, EC 3.5.3.26). Catalysed by (S)-ureidoglycine aminohydrolase: SM116_02550.
* Carbamoyl phosphate => HCO3- + Ammonia. ATP + Ammonia + HCO3- <=> ADP + Carbamoyl phosphate + H2O (R00150, EC 2.7.2.2). Catalysed by carbamate kinase: SM116_07240.
* ADP => P1,P4-Bis(5'-adenosyl)tetraphosphate. ADP + ATP <=> Orthophosphate + P1,P4-Bis(5'-adenosyl)tetraphosphate (R00126, EC 2.7.7.53). Catalysed by ATP adenylyltransferase: SM116_09445.
* 3',5'-Cyclic AMP => AMP. 3',5'-Cyclic AMP + H2O <=> AMP (R00191, EC 3.1.4.53). Catalysed by 3',5'-cyclic-AMP phosphodiesterase: SM116_13495.
* GMP => IMP. IMP + Ammonia + NADP+ <=> GMP + NADPH + H+ (R01134, EC 1.7.1.7). Catalysed by GMP reductase: SM116_06205.
* Guanine => GMP. GMP + Diphosphate <=> Guanine + 5-Phospho-alpha-D-ribose 1-diphosphate (R01229, EC 2.4.2.8). Catalysed by hypoxanthine phosphoribosyltransferase: hpt.
* dGTP => dGMP. dGTP + H2O <=> dGMP + Diphosphate (R01855, EC 3.6.1.-). Catalysed by XTP/dITP diphosphohydrolase: rdgB (SM116_11520).
* dGMP <=> Deoxyguanosine. dGMP + H2O <=> Deoxyguanosine + Orthophosphate (R01968, EC 3.1.3.5). Catalysed by 5'-nucleotidase: SM116_13715; 5'-nucleotidase: SM116_02840.
* dGMP <=> dGDP. ATP + dGMP <=> ADP + dGDP (R02090, EC 2.7.4.8). Catalysed by guanylate kinase: gmk.
* N6-Succino-2-amino-2'-deoxyadenylate => dZMP. N6-Succino-2-amino-2'-deoxyadenylate <=> dZMP + Fumarate (R12851, EC 4.3.2.2). Catalysed by adenylosuccinate lyase: purB.
* dZMP => dZDP. dZMP + ATP <=> dZDP + ADP (R12852, EC 2.7.4.8). Catalysed by guanylate kinase: gmk.
* dZDP => dZTP. dZDP + ATP <=> dZTP + ADP (R12853, EC 2.7.4.6). Catalysed by nucleoside-diphosphate kinase: ndk.
* Deoxyguanosine <=> Guanine. Deoxyguanosine + Orthophosphate <=> Guanine + 2-Deoxy-D-ribose 1-phosphate (R01969, EC 2.4.2.1). Catalysed by purine-nucleoside phosphorylase: SM116_05705.
* dGTP => Deoxyguanosine. dGTP + H2O <=> Deoxyguanosine + Triphosphate (R01856, EC 3.1.5.1). Catalysed by dGTPase: SM116_09050.
* GTP => Guanosine 3'-diphosphate 5'-triphosphate. ATP + GTP <=> AMP + Guanosine 3'-diphosphate 5'-triphosphate (R00429, EC 2.7.6.5). Catalysed by GTP diphosphokinase / guanosine-3',5'-bis(diphosphate) 3'-diphosphatase: SM116_09515.
* Guanosine 3'-diphosphate 5'-triphosphate <=> Guanosine 3',5'-bis(diphosphate). Guanosine 3'-diphosphate 5'-triphosphate + H2O <=> Guanosine 3',5'-bis(diphosphate) + Orthophosphate (R03409, EC 3.6.1.11, 3.6.1.40). Catalysed by exopolyphosphatase / guanosine-5'-triphosphate,3'-diphosphate pyrophosphatase: SM116_04600.
* Guanosine 3',5'-bis(diphosphate) <=> GDP. Guanosine 3',5'-bis(diphosphate) + H2O <=> GDP + Diphosphate (R00336, EC 3.1.7.2). Catalysed by GTP diphosphokinase / guanosine-3',5'-bis(diphosphate) 3'-diphosphatase: SM116_09515.
* IDP <=> ITP. ATP + IDP <=> ADP + ITP (R00722, EC 2.7.4.6). Catalysed by nucleoside-diphosphate kinase: ndk.
* ITP => IMP. ITP + H2O <=> IMP + Diphosphate (R00720, EC 3.6.1.66). Catalysed by XTP/dITP diphosphohydrolase: rdgB.
* alpha-D-Ribose 1-phosphate <=> D-Ribose 5-phosphate (R01057, EC 5.4.2.2). Catalysed by phosphoglucomutase: pgm (SM116_04155).
* XTP => Xanthosine 5'-phosphate. XTP + H2O <=> Xanthosine 5'-phosphate + Diphosphate (R02720, EC 3.6.1.66). Catalysed by XTP/dITP diphosphohydrolase: rdgB.
* dIDP <=> dITP. ATP + dIDP <=> ADP + dITP (R03530, EC 2.7.4.6). Catalysed by nucleoside-diphosphate kinase: ndk.
* dITP => 2'-Deoxyinosine 5'-phosphate. dITP + H2O <=> 2'-Deoxyinosine 5'-phosphate + Diphosphate (R03531, EC 3.6.1.66). Catalysed by XTP/dITP diphosphohydrolase: rdgB.
* 2',3'-Cyclic AMP => 3'-AMP. 2',3'-Cyclic AMP + H2O <=> 3'-AMP (R03537, EC 3.1.4.16). Catalysed by 2',3'-cyclic-nucleotide 2'-phosphodiesterase / 3'-nucleotidase: SM116_11195.
* 3'-AMP => Adenosine. 3'-AMP + H2O <=> Adenosine + Orthophosphate (R01562, EC 3.1.3.6). Catalysed by 2',3'-cyclic-nucleotide 2'-phosphodiesterase / 3'-nucleotidase: SM116_11195.
* 2',3'-Cyclic GMP => Guanosine 3'-phosphate. 2',3'-Cyclic GMP + H2O <=> Guanosine 3'-phosphate (R05135, EC 3.1.4.16). Catalysed by 2',3'-cyclic-nucleotide 2'-phosphodiesterase / 3'-nucleotidase: SM116_11195.
* Guanosine 3'-phosphate => Guanosine. Guanosine 3'-phosphate + H2O <=> Guanosine + Orthophosphate (R02148, EC 3.1.3.6). Catalysed by 2',3'-cyclic-nucleotide 2'-phosphodiesterase / 3'-nucleotidase: SM116_11195.
* Sulfate => Adenylyl sulfate. ATP + Sulfate <=> Diphosphate + Adenylyl sulfate (R00529, EC 2.7.7.4). Catalysed by sulfate adenylyltransferase subunit 1: SM116_02185; sulfate adenylyltransferase subunit 2: cysD (SM116_02190).
* Adenylyl sulfate => P1,P4-Bis(5'-adenosyl)tetraphosphate. Adenylyl sulfate + ATP <=> Sulfate + P1,P4-Bis(5'-adenosyl)tetraphosphate (R01618, EC 2.7.7.53). Catalysed by ATP adenylyltransferase: SM116_09445.

This pathway is Purine metabolism - Microbacterium rhizosphaerae.
KEGG pathway mrg00230
Class: Metabolism > Nucleotide metabolism

[Modules complete in this genome]
* De novo purine biosynthesis, PRPP + glutamine => IMP (M00048)
* Adenine ribonucleotide biosynthesis, IMP => ADP,ATP (M00049)
* Guanine ribonucleotide biosynthesis, IMP => GDP,GTP (M00050)
* Deoxyribonucleotide biosynthesis, ADP/GDP/CDP/UDP => dATP/dGTP/dCTP/dUTP (M00053)
* PRPP biosynthesis, ribose-5P => PRPP (M00005)
* Guanine ribonucleotide degradation, GMP => Urate (M00959)
* Adenine ribonucleotide degradation, AMP => Urate (M00958)
